EMBL GEMs Nocardioides luteus BAFB: NAD Metabolism
Organism: Nocardioides luteus BAFB
4 reactions and 3 genes.
The model file names no subsystems; reactions are grouped by the subsystem or pathway that their identifiers have in BiGG, VMH, KEGG or MetaCyc, so a group may be only a fragment of its pathway.

reaction | equation | compartment | EC | gene rule | PMID
Nicotinate-mononucleotide adenylyltransferase | ATP + Deamino-NAD+ + L-Glutamine + H2O → AMP + L-Glutamate + H+ + NAD+ + Diphosphate | cytosol | 6.3.5.1 | WP_045547627.1 or WP_045550192.1 | -
Nicotinamide ribonucleotide phosphohydrolase | H2O + NMN → Phosphate + N Ribosylnicotinamide C11H15N2O5 | cytosol | 3.1.3.5 | WP_045547677.1 | -
Nucleotide phosphatase | H+ + Nicotinate + Alpha-D-Ribose 1-phosphate → Phosphate + Nicotinate D-ribonucleoside | cytosol | 2.4.2.1 | - | -
Nicotinate D-ribonucleotide synthase (ATP) | ATP + Nicotinate D-ribonucleoside → ADP + H+ + Nicotinate D-ribonucleotide | cytosol | 2.7.1.173 | WP_045547677.1 | -